Organism: Micromonospora arborensis. Proteins placed by automatic annotation (unreviewed entries).

Member: anhydro-N-acetylmuramic acid kinase (EC 2.7.1.170). Genes: anmK (C7C45_23590, A0A318NEC1)
  1,6-anhydro-N-acetyl-beta-muramate + ATP + H2O = N-acetyl-D-muramate 6-phosphate + ADP + H(+) [RHEA:24952]

Pathway: 1,6-anhydro-N-acetylmuramate degradation (amino-sugar metabolism) in Micromonospora arborensis.
